UDP-alpha-D-glucuronate biosynthesis in Streptomyces albireticuli

Class: Nucleotide-sugar biosynthesis. Proteins placed by automatic annotation (unreviewed entries).

Sub-pathway: UDP-alpha-D-glucuronate from UDP-alpha-D-glucose
Step 1 of 1: UDP-glucose 6-dehydrogenase (EC 1.1.1.22). Genes: CK936_23235 (A0A2A2D5F0)
  UDP-alpha-D-glucose + 2 NAD(+) + H2O = UDP-alpha-D-glucuronate + 2 NADH + 3 H(+) [RHEA:23596]
